Organism: Neorhizobium lilium. Proteins placed by automatic annotation (unreviewed entries).

Sub-pathway: 5-aminolevulinate from glycine
Step 1 of 1: 5-aminolevulinate synthase (EC 2.3.1.37). Genes: hemA (EPK99_25170, A0A3S3STC7)
  succinyl-CoA + glycine + H(+) = 5-aminolevulinate + CO2 + CoA [RHEA:12921]

Sub-pathway: coproporphyrinogen-III from 5-aminolevulinate
Step 1 of 4: porphobilinogen synthase (EC 4.2.1.24). Genes: hemB (EPK99_19240, A0A3S3RH68)
  2 5-aminolevulinate = porphobilinogen + 2 H2O + H(+) [RHEA:24064]
Step 2 of 4: hydroxymethylbilane synthase (EC 2.5.1.61). Genes: hemC (EPK99_22025, A0A3S3S2J7)
  4 porphobilinogen + H2O = hydroxymethylbilane + 4 NH4(+) [RHEA:13185]
Step 4 of 4: uroporphyrinogen decarboxylase (EC 4.1.1.37). Genes: hemE (EPK99_24215, A0A3S3RFU6)
  uroporphyrinogen III + 4 H(+) = coproporphyrinogen III + 4 CO2 [RHEA:19865]

Sub-pathway: protoporphyrinogen-IX from coproporphyrinogen-III (AdoMet route)
Step 1 of 1: coproporphyrinogen dehydrogenase (EC 1.3.98.3). Genes: hemN (EPK99_00070, A0A444LKD2)
  coproporphyrinogen III + 2 S-adenosyl-L-methionine = protoporphyrinogen IX + 2 5'-deoxyadenosine + 2 L-methionine + 2 CO2 [RHEA:15425]

Sub-pathway: protoporphyrinogen-IX from coproporphyrinogen-III (O2 route)
Step 1 of 1: coproporphyrinogen oxidase (EC 1.3.3.3). Genes: hemF (EPK99_08600, A0A3S3RI63)
  coproporphyrinogen III + O2 + 2 H(+) = protoporphyrinogen IX + 2 CO2 + 2 H2O [RHEA:18257]

Sub-pathway: protoporphyrin-IX from protoporphyrinogen-IX
Step 1 of 1. Genes: hemJ (EPK99_24210, A0A3S3RPF5), EPK99_17690 (A0A3S3SV64)
  protoporphyrinogen IX + 3 A = protoporphyrin IX + 3 AH2 [RHEA:62000]

Pathway: protoporphyrin-IX biosynthesis (porphyrin-containing compound metabolism) in Neorhizobium lilium.
